Aliphatic glucosinolate biosynthesis in Populus trichocarpa

Organism: Populus trichocarpa. PlantSEED functional roles with their genes and reactions; genes were assigned by protein similarity to curated Arabidopsis enzymes.

Glutathione S-transferase
  genes: Potri.001G431700, Potri.001G436466, Potri.001G436500, Potri.001G436600, Potri.001G436800, Potri.001G437000, Potri.001G437100, Potri.001G437200, Potri.001G437400, Potri.001G437500, Potri.005G037801, Potri.010G032800, Potri.010G035500, Potri.011G140400, Potri.011G140501, Potri.011G140600, Potri.011G140700, Potri.011G140800, Potri.017G138800
  GSH + indole-3-acetonitrile oxide => H2O + indole-3-acetohydroximoyl-glutathione
  GSH + 2-phenylacetonitrile oxide => H2O + S-[(Z)-Phenylacetohydroximoyl]-L-glutathione
  GSH + 9-methylthiononanonitrile oxide => H2O + 9-methylthiononylhydroximoyl-glutathione
  GSH + 6-methylthiohexanonitrile oxide => H2O + 6-methylthiohexylhydroximoyl-glutathione
  GSH + 7-methylthioheptanonitrile oxide => H2O + 7-methylthioheptylhydroximoyl-glutathione
  GSH + 8-methylthiooctanonitrile oxide => H2O + 8-methylthiooctylhydroximoyl-glutathione
  GSH + 4-methylthiobutanonitrile oxide => H2O + 4-methylthiobutylhydroximoyl-glutathione
  GSH + 5-methylthiopentanonitrile oxide => H2O + 5-methylthiopentylhydroximoyl-glutathione
Glucosinolate gamma-glutamyl hydrolase (EC 3.4.19.16)
  genes: Potri.018G069450, Potri.018G102000
  H2O + 7-methylthioheptylhydroximoyl-glutathione <=> L-Glutamate + 7-methylthioheptylhydroximoyl-cysteinylglycine
  H2O + 4-methylthiobutylhydroximoyl-glutathione <=> L-Glutamate + 4-methylthiobutylhydroximoyl-cysteinylglycine
  H2O + indole-3-acetohydroximoyl-glutathione <=> L-Glutamate + indole-3-acetohydroximoyl-cysteinylglycine
  H2O + 6-methylthiohexylhydroximoyl-glutathione <=> L-Glutamate + 6-methylthiohexylhydroximoyl-cysteinylglycine
  H2O + S-[(Z)-Phenylacetohydroximoyl]-L-glutathione <=> L-Glutamate + N-[(S-(Z)-phenylacetohydroximoyl)-L-cysteinyl]glycine
  H2O + 9-methylthiononylhydroximoyl-glutathione <=> L-Glutamate + 9-methylthiononylhydroximoyl-cysteinylglycine
  H2O + 5-methylthiopentylhydroximoyl-glutathione <=> L-Glutamate + 5-methylthiopentylhydroximoyl-cysteinylglycine
  H2O + 8-methylthiooctylhydroximoyl-glutathione <=> L-Glutamate + 8-methylthiooctylhydroximoyl-cysteinylglycine
N-hydroxythioamide S-beta-glucosyltransferase (EC 2.4.1.195)
  genes: Potri.015G071900
  UDP-glucose + Indolylmethylthiohydroximate <=> UDP + Indolylmethyl-desulfoglucosinolate
  UDP-glucose + Phenylthioacetohydroximate <=> UDP + Desulfoglucotropeolin
  UDP-glucose + 4-Methylthiobutylthiohydroximate => UDP + 3-Methylthiopropyl-desulfoglucosinolate
  UDP-glucose + 6-methylthiohexylhydroximate => UDP + 5-methylthiopentyldesulfoglucosinolate
  UDP-glucose + 8-methylthiooctylhydroximate => UDP + 7-methylthioheptyldesulfoglucosinolate
  UDP-glucose + 5-methylthiopentylhydroximate => UDP + 4-Methylthiobutyl-desulfoglucosinolate
  UDP-glucose + 7-methylthioheptylhydroximate => UDP + 6-methylthiohexyldesulfoglucosinolate
  UDP-glucose + 9-methylthiononylhydroximate => UDP + 8-methylthiooctyldesulfoglucosinolate
Aliphatic desulfoglucosinolate sulfotransferase (EC 2.8.2.38)
  genes: Potri.004G031400, Potri.011G048200, Potri.011G048300, Potri.011G048400, Potri.011G049100, Potri.012G032700
  3-phosphoadenylylsulfate + 5-methylthiopentyldesulfoglucosinolate <=> Adenosine 3-5-bisphosphate + H+ + Glucoberteroin
  3-phosphoadenylylsulfate + 3-Methylthiopropyl-desulfoglucosinolate <=> Adenosine 3-5-bisphosphate + H+ + Glucoiberverin
  3-phosphoadenylylsulfate + 4-Methylthiobutyl-desulfoglucosinolate <=> Adenosine 3-5-bisphosphate + H+ + Glucoerucin
  3-phosphoadenylylsulfate + 6-methylthiohexyldesulfoglucosinolate <=> Adenosine 3-5-bisphosphate + H+ + Glucolesquerellin
  3-phosphoadenylylsulfate + 8-methylthiooctyldesulfoglucosinolate <=> Adenosine 3-5-bisphosphate + H+ + 8-Methylthiooctyl glucosinolate
  3-phosphoadenylylsulfate + 7-methylthioheptyldesulfoglucosinolate <=> Adenosine 3-5-bisphosphate + H+ + 7-Methylthioheptyl glucosinolate
Aliphatic glucosinolate S-oxygenase (EC 1.14.13.237)
  genes: Potri.001G121000, Potri.001G121100, Potri.013G019900
  NADPH + O2 + H+ + Glucoiberverin => H2O + NADP + Glucoiberin
  NADPH + O2 + H+ + Glucoerucin => H2O + NADP + Glucoraphanin
  NADPH + O2 + H+ + Glucoberteroin => H2O + NADP + Glucoalyssin
  NADPH + O2 + H+ + Glucolesquerellin => H2O + NADP + 6-methylsulfinylhexyl glucosinolate
  NADPH + O2 + H+ + 7-Methylthioheptyl glucosinolate => H2O + NADP + 7-methylsulfinylheptyl glucosinolate
  NADPH + O2 + H+ + 8-Methylthiooctyl glucosinolate => H2O + NADP + Glucohirsutin

Class: Specialized metabolism

MetaCyc pathways covered: glucosinolate biosynthesis from homomethionine; glucosinolate biosynthesis from dihomomethionine; glucosinolate biosynthesis from trihomomethionine; glucosinolate biosynthesis from tetrahomomethionine; glucosinolate biosynthesis from pentahomomethionine; glucosinolate biosynthesis from hexahomomethionine